Protoheme biosynthesis in Brevibacillus antibioticus

Class: Porphyrin-containing compound metabolism. Proteins placed by automatic annotation (unreviewed entries).

Member: coproporphyrinogen III oxidase (coproporphyrin-forming) (EC 1.3.3.15). Genes: hemY (E8L90_13805, A0A4U2Y890)
  coproporphyrinogen III + 3 O2 = coproporphyrin III + 3 H2O2 [RHEA:43436]
Member: coproporphyrin ferrochelatase (EC 4.99.1.9). Genes: hemH (E8L90_13810, A0A4U2Y8C0)
  Fe-coproporphyrin III + 2 H(+) = coproporphyrin III + Fe(2+) [RHEA:49572]
